L-valine degradation in Macaca mulatta

Class: Amino-acid degradation. Proteins placed by automatic annotation (unreviewed entries).

Member: 3-hydroxyisobutyrate dehydrogenase (EC 1.1.1.31). Genes: HIBADH (F6W2R9)
  3-hydroxy-2-methylpropanoate + NAD(+) = 2-methyl-3-oxopropanoate + NADH + H(+) [RHEA:17681]
Member: 3-hydroxyisobutyryl-CoA hydrolase (EC 3.1.2.4). Genes: HIBCH (F7FC26)
  3-hydroxy-2-methylpropanoyl-CoA + H2O = 3-hydroxy-2-methylpropanoate + CoA + H(+) [RHEA:20888]
